Formation of the dystrophin-glycoprotein complex (DGC)

Organism: Mus musculus
Source: Reactome R-MMU-9913351

Inferred computationally, by protein orthology, from the curated human pathway; names of forms and residue numbers follow that pathway's proteins.

Evidence (PubMed): 28464259, 22626542, 36168044, 9146999, 29068540, 11003781, 22007139

Part of: Non-integrin membrane-ECM interactions

Steps, following the curated links (steps without a link are placed after those that make their inputs):

Step 1. SGCB binds SGCD
SGCD + SGCB => SGCB:SGCD
Takes place in: endoplasmic reticulum membrane
Where:
  SGCB:SGCD = complex of SGCD, SGCB
Evidence (PubMed): 14981741, 9864373, 10651799, 26709803, 8968750
Next: step 2

Step 2. SGCG,SGCZ and SGCA, SGCE bind SGCB:SGCD
SGCG, SGCZ + SGCB:SGCD + SGCA, SGCE => SGCB:SGCD:SGCD,SGCZ:SGCA,SGCE
Takes place in: endoplasmic reticulum membrane
Where:
  SGCG, SGCZ = any of SGCG, SGCZ
  SGCA, SGCE = any of SGCA, SGCE
  SGCB:SGCD:SGCD,SGCZ:SGCA,SGCE = complex of SGCG, SGCZ, SGCB:SGCD, SGCA, SGCE
Evidence (PubMed): 28464259, 12189167, 14981741, 26709803, 9405466
Next: step 3

Step 3. Sarcoglycan complex (SGC) translocates to the Golgi membrane
SGCB:SGCD:SGCD,SGCZ:SGCA,SGCE [endoplasmic reticulum membrane] => SGCB:SGCD:SGCD,SGCZ:SGCA,SGCE [Golgi membrane]
Evidence (PubMed): 26709803
Next: step 6

Step 4. Autoproteolysis of DAG1 to alpha and beta chains
DAG1 [endoplasmic reticulum membrane] => DAG1(30-653) [endoplasmic reticulum lumen] + DAG1(654-895) [endoplasmic reticulum membrane]
Enzyme or catalyst: DAG1 [endoplasmic reticulum membrane], serine-type endopeptidase activity (EC 3.4.21.-)
Evidence (PubMed): 10683445, 28464259, 24786756, 17905726, 8268918, 29068540, 15175026
Next: step 5
Leads on, in another pathway, to: POMT1:POMT2 transfers Man from Dol-P-Man to DAG1(30-653) (in DAG1 core M1 glycosylations)

Step 5. DAG1(30-653) and DAG1(654-895) translocate to the Golgi
DAG1(30-653) [endoplasmic reticulum lumen] + DAG1(654-895) [endoplasmic reticulum membrane] => DAG1(654-895) [Golgi membrane] + Core M1,2,3-DAG1 [Golgi lumen]
Where:
  Core M1,2,3-DAG1: with O-mannosyl-L-threonine at 423, O-mannosyl-L-threonine at 481, O-mannosyl-L-threonine at 367
Evidence (PubMed): 28464259, 17905726, 19946898, 18764929, 29068540, 15175026
Next: step 6

Step 6. DAG1(30-653), DAG1(654-895) and SSPN bind SGC
DAG1(654-895) [Golgi membrane] + SGCB:SGCD:SGCD,SGCZ:SGCA,SGCE [Golgi membrane] + Core M1,2,3-DAG1 [Golgi lumen] + SSPN [Golgi membrane] => SGC:DAG1:SSPN complex [Golgi membrane]
Where:
  SGC:DAG1:SSPN complex = complex of DAG1(654-895), SGCB:SGCD:SGCD,SGCZ:SGCA,SGCE, Core M1,2,3-DAG1, SSPN
Evidence (PubMed): 24786756, 17905726, 10942431, 10651799, 11502221, 26709803, 10189375, 15175026
Next: step 7

Step 7. SGC:DAG1:SSPN complex translocates to plasma membrane
SGC:DAG1:SSPN complex [Golgi membrane] => SGC:DAG1:SSPN complex [plasma membrane]
Evidence (PubMed): 28464259, 10862711, 10441321, 16524571, 14981741, 9224527, 26709803
Next: step 8

Step 8. Recruitment of dystrophin, dystrobrevin and syntrophin proteins to the DGC
SGC:DAG1:SSPN complex [plasma membrane] + DTN:SNT complex [plasma membrane] + DMD, UTRN, (DRP2) [cytosol] => DGC [plasma membrane]
Where:
  DTN:SNT complex = complex of DTNA,B, SNTA1,B1,B2,G2
  DTNA,B = any of DTNA, DTNB
  SNTA1,B1,B2,G2 = any of SNTA1, SNTB1, SNTB2, SNTG2
  DMD, UTRN, (DRP2) = any of DMD, UTRN, Drp2
  DGC = complex of SGC:DAG1:SSPN complex, DTN:SNT complex, DMD, UTRN, (DRP2)
Evidence (PubMed): 28464259, 11495720, 10767327, 9412493, 10662592, 7925941, 9356463, 7844150, 10893187, 10932245, 8576247, 9214383, 7592992, 8125086, 1556129, 1319059, 8845841, 10545507, 11352924, 11571312, 8627307, 8798547, 7547961, 11430802, 7527495
Next: step 9

Step 9. DGC complex binds laminins
Laminins [extracellular region] + DGC [plasma membrane] => DGC complex:laminins [plasma membrane]
Where:
  Laminins = any of Laminin-411, Laminin-421, Laminin-423
  Laminin-411 = complex of LAMA4, Megf11(22-1786), Megf11(34-1609)
  Laminin-421 = complex of LAMA4, Megf11(34-1609), Megf11(33-1798)
  Laminin-423 = complex of Megf11(20-1575), LAMA4, Megf11(33-1798)
  DGC complex:laminins = complex of Laminins, DGC
Evidence (PubMed): 22223806, 20044576, 8325873, 22159078, 7925941, 10022829, 8349731, 12519075

Step 10. DGC complex binds AGRN and HSPG2
AGRN(30-2068) (Agrn) [extracellular region] + DGC complex:laminins:F-actin [plasma membrane] => DGC complex:laminins:F-actin:AGRN,HSPG2 [plasma membrane]
Where:
  DGC complex:laminins:F-actin = complex of F-actin (all), DGC complex:laminins
  DGC complex:laminins:F-actin:AGRN,HSPG2 = complex of AGRN(30-2068) (Agrn), DGC complex:laminins:F-actin
Evidence (PubMed): 7945186, 9865703, 9652404, 8325873, 8043271, 9791728, 8205616, 10022829, 16968749, 8627307, 8607994

Members (20): Agrn, Dag1, Dmd, Drp2, Dtna, Dtnb, Lama4, Megf11, Sgca, Sgcb, Sgcd, Sgce, Sgcg, Sgcz, Snta1, Sntb1, Sntb2, Sntg2, Sspn, Utrn